One subsystem of PlantCoreMetabolism v2.0.0 (sshameer/Vallarino_et_al_2021), a genome-scale metabolic model of Solanum lycopersicum: 3 reactions and 5 genes.

reaction | equation | compartment | EC | gene rule | PMID
AMP-DEAMINASE-RXN:NIL | 0.7 H+ + AMP + H2O -> 0.7 aIMP + 0.3 IMP + NH3 | cytoplasm | 3.5.4.6 | LOC101246464 [Solyc09g014770_._3] or LOC101254382 [Solyc05g006910_._3] | -
IMP-DEHYDROG-RXN:NIL | 0.7 aIMP + 0.3 IMP + H2O + NAD -> 1.63 H+ + NADH + 0.07 aXANTHOSINE-5-PHOSPHATE + 0.93 XANTHOSINE-5-PHOSPHATE | cytoplasm | 1.1.1.205 | LOC101266279 [Solyc10g079500_._2] | -
ADENOSINE-KINASE-RXN:Adenosine kinase | 0.35 aATP + Adenosine + 0.65 ATP -> 0.85 H+ + 0.5 aADP + 0.5 ADP + AMP | cytoplasm | 2.7.1.20 | LOC101251530 [Solyc10g086190_._2] or LOC101244800 [Solyc09g007940_._3] | -

Subsystem: salvagepathwaysofpurinenucleosidesII(plant)